A KEGG organism pathway
Organism: Aliarcobacter thereius (Prokaryotes > Bacteria > Campylobacterota > Aliarcobacter)
Genes are placed on KEGG's reference pathway by orthology. The organism may not use every step.

Reaction sequence 1
Step 1: Pyruvate + Thiamin diphosphate => 2-(alpha-Hydroxyethyl)thiamine diphosphate. Pyruvate + Thiamin diphosphate <=> 2-(alpha-Hydroxyethyl)thiamine diphosphate + CO2 (R00014, EC 1.2.4.1). Catalysed by pyruvate dehydrogenase E1 component: aceE (ATH_0697).
Step 2: 2-(alpha-Hydroxyethyl)thiamine diphosphate + Enzyme N6-(lipoyl)lysine <=> [Dihydrolipoyllysine-residue acetyltransferase] S-acetyldihydrolipoyllysine + Thiamin diphosphate (R03270, EC 1.2.4.1). Catalysed by pyruvate dehydrogenase E1 component: aceE.
Step 3: [Dihydrolipoyllysine-residue acetyltransferase] S-acetyldihydrolipoyllysine => Acetyl-CoA + Enzyme N6-(dihydrolipoyl)lysine. Acetyl-CoA + Enzyme N6-(dihydrolipoyl)lysine <=> CoA + [Dihydrolipoyllysine-residue acetyltransferase] S-acetyldihydrolipoyllysine (R02569, EC 2.3.1.12). Catalysed by pyruvate dehydrogenase E2 component (dihydrolipoyllysine-residue acetyltransferase): aceF (ATH_0696).
Alternative to steps 1-3: Pyruvate => Acetyl-CoA. Pyruvate + CoA + NAD+ <=> Acetyl-CoA + CO2 + NADH + H+ (R00209, EC 1.2.1.104). Catalysed by pyruvate dehydrogenase E1 component: aceE; dihydrolipoyl dehydrogenase: lpdA (ATH_0695); pyruvate dehydrogenase E2 component (dihydrolipoyllysine-residue acetyltransferase): aceF.
Step 4: Enzyme N6-(dihydrolipoyl)lysine <=> Enzyme N6-(lipoyl)lysine. Enzyme N6-(dihydrolipoyl)lysine + NAD+ <=> Enzyme N6-(lipoyl)lysine + NADH + H+ (R07618, EC 1.8.1.4). Catalysed by dihydrolipoyl dehydrogenase: lpdA.

Reaction sequence 2 (genes listed for only part of it)
Step 1: Octanoyl-[acp] => [Lipoyl-carrier protein E2]-N6-octanoyl-L-lysine. Reaction R12427. No gene is listed for this step.
Step 2: [Lipoyl-carrier protein E2]-N6-octanoyl-L-lysine => Enzyme N6-(dihydrolipoyl)lysine. [Lipoyl-carrier protein E2]-N6-octanoyl-L-lysine + [Fe-S] cluster scaffold protein carrying a [4Fe-4S]2+ cluster + 2 S-Adenosyl-L-methionine + 2 Reduced [2Fe-2S] ferredoxin + 8 H+ <=> Enzyme N6-(dihydrolipoyl)lysine + [Fe-S] cluster scaffold protein + 2 Hydrogen sulfide + 4 Fe2+ + 2 L-Methionine + 2 5'-Deoxyadenosine + 2 Oxidized [2Fe-2S] ferredoxin (R12423, EC 2.8.1.8). Catalysed by lipoyl synthase: lipA (ATH_0699).
Step 3: From the substrate of step 1: Octanoyl-[acp] => [Glycine cleavage system H]-N6-octanoyl-L-lysine. Octanoyl-[acp] + Glycine cleavage system H <=> [Glycine cleavage system H]-N6-octanoyl-L-lysine + Acyl-carrier protein (R12428, EC 2.3.1.181). Catalysed by lipoyl(octanoyl) transferase: lplA (ATH_0698).
Step 4: [Glycine cleavage system H]-N6-octanoyl-L-lysine => Dihydrolipoylprotein. [Glycine cleavage system H]-N6-octanoyl-L-lysine + [Fe-S] cluster scaffold protein carrying a [4Fe-4S]2+ cluster + 2 S-Adenosyl-L-methionine + 2 Reduced [2Fe-2S] ferredoxin + 8 H+ <=> Dihydrolipoylprotein + [Fe-S] cluster scaffold protein + 2 Hydrogen sulfide + 4 Fe2+ + 2 L-Methionine + 2 5'-Deoxyadenosine + 2 Oxidized [2Fe-2S] ferredoxin (R12424, EC 2.8.1.8). Catalysed by lipoyl synthase: lipA.

Further reactions
Dihydrolipoylprotein <=> Lipoylprotein. Dihydrolipoylprotein + NAD+ <=> Lipoylprotein + NADH + H+ (R03815, EC 1.8.1.4). Catalysed by dihydrolipoyl dehydrogenase: lpdA.

The pathway described above: Lipoic acid metabolism - Aliarcobacter thereius
KEGG pathway athr00785
Class: Metabolism > Metabolism of cofactors and vitamins

Modules complete in this genome
Pyruvate oxidation, pyruvate => acetyl-CoA (M00307)
